MapMan bin: Protein homeostasis > proteolysis > serine-type peptidase activities > S9-class plastidial glutamyl peptidase (CGEP)
Species: Calamus simplicifolius
Database: MapMan bin assignment (PLAZA 5.0)
Identifier: 19.4.2.10
Parent bin: Protein homeostasis > proteolysis > serine-type peptidase activities

Genes assigned to this bin (1):
- CALSI_Maker00007471
